NAD(+) biosynthesis in Pedobacter suwonensis

Class: Cofactor biosynthesis. Proteins placed by automatic annotation (unreviewed entries).

Sub-pathway: iminoaspartate from L-aspartate (oxidase route)
Step 1 of 1: L-aspartate oxidase (EC 1.4.3.16). Genes: SAMN04488511_103402 (A0A1I0SVW4)
  L-aspartate + O2 = iminosuccinate + H2O2 [RHEA:25876]

Sub-pathway: quinolinate from L-kynurenine
Step 2 of 3: kynureninase (EC 3.7.1.3). Genes: kynU (SAMN04488511_1209, A0A1I0U3Y6)
  L-kynurenine + H2O = anthranilate + L-alanine + H(+) [RHEA:16813]
  3-hydroxy-L-kynurenine + H2O = 3-hydroxyanthranilate + L-alanine + H(+) [RHEA:25143]

Sub-pathway: quinolinate from iminoaspartate
Step 1 of 1: quinolinate synthase (EC 2.5.1.72). Genes: nadA (SAMN04488511_103401, A0A1I0SVU4)
  iminosuccinate + dihydroxyacetone phosphate = quinolinate + phosphate + 2 H2O + H(+) [RHEA:25888]

Sub-pathway: nicotinate D-ribonucleotide from quinolinate
Step 1 of 1: nicotinate-nucleotide diphosphorylase (carboxylating) (EC 2.4.2.19). Genes: SAMN04488511_112116 (A0A1I0TPK5)
  nicotinate beta-D-ribonucleotide + CO2 + diphosphate = quinolinate + 5-phospho-alpha-D-ribose 1-diphosphate + 2 H(+) [RHEA:12733]

Sub-pathway: deamido-NAD(+) from nicotinate D-ribonucleotide
Step 1 of 1: nicotinate-nucleotide adenylyltransferase (EC 2.7.7.18). Genes: nadD (SAMN04488511_11011, A0A1I0TIH0)
  nicotinate beta-D-ribonucleotide + ATP + H(+) = deamido-NAD(+) + diphosphate [RHEA:22860]

Sub-pathway: NAD(+) from deamido-NAD(+) (L-Gln route)
Step 1 of 1: NAD(+) synthase (glutamine-hydrolyzing) (EC 6.3.5.1). Genes: nadE (SAMN04488511_10778, A0A1I0T9B8)
  deamido-NAD(+) + L-glutamine + ATP + H2O = L-glutamate + AMP + diphosphate + NAD(+) + H(+) [RHEA:24384]
